Organism: Oropetium thomaeum
Source: PlantRegMap
Method: promoter motif matches that lie in conserved elements or pass the FunTFBS conservation filter

Targets with a functional binding site (FunTFBS) (28):
Oropetium_20150105_01933, Oropetium_20150105_02925, Oropetium_20150105_03165, Oropetium_20150105_05834, Oropetium_20150105_05981, Oropetium_20150105_06635, Oropetium_20150105_06731, Oropetium_20150105_07353, Oropetium_20150105_07876, Oropetium_20150105_08648, Oropetium_20150105_11498, Oropetium_20150105_13691, Oropetium_20150105_14020, Oropetium_20150105_14130, Oropetium_20150105_15495, Oropetium_20150105_15545, Oropetium_20150105_16099, Oropetium_20150105_16537, Oropetium_20150105_17334, Oropetium_20150105_17798, Oropetium_20150105_18267, Oropetium_20150105_18525, Oropetium_20150105_19674, Oropetium_20150105_24525, Oropetium_20150105_24756,
Oropetium_20150105_25608, Oropetium_20150105_26117, Oropetium_20150105_26915

Targets with a motif in a conserved element (49):
Oropetium_20150105_00650, Oropetium_20150105_00874, Oropetium_20150105_00903, Oropetium_20150105_01813, Oropetium_20150105_02532, Oropetium_20150105_03371, Oropetium_20150105_03740, Oropetium_20150105_04646, Oropetium_20150105_04647, Oropetium_20150105_05992, Oropetium_20150105_06507, Oropetium_20150105_06567, Oropetium_20150105_07200, Oropetium_20150105_08108, Oropetium_20150105_09187, Oropetium_20150105_10225, Oropetium_20150105_10913, Oropetium_20150105_11315, Oropetium_20150105_11814, Oropetium_20150105_12351, Oropetium_20150105_13064, Oropetium_20150105_13595, Oropetium_20150105_13961, Oropetium_20150105_13962, Oropetium_20150105_14135,
Oropetium_20150105_14365, Oropetium_20150105_14503, Oropetium_20150105_14934, Oropetium_20150105_14935, Oropetium_20150105_16237, Oropetium_20150105_16238, Oropetium_20150105_16502, Oropetium_20150105_18188, Oropetium_20150105_18404, Oropetium_20150105_18486, Oropetium_20150105_19140, Oropetium_20150105_19527, Oropetium_20150105_19716, Oropetium_20150105_19797, Oropetium_20150105_20012, Oropetium_20150105_20199, Oropetium_20150105_21720, Oropetium_20150105_22985, Oropetium_20150105_23993, Oropetium_20150105_24349, Oropetium_20150105_24589, Oropetium_20150105_26683, Oropetium_20150105_27464, Oropetium_20150105_27839

Regulon: Oropetium_20150105_19093 targets
